Lipoprotein biosynthesis (diacylglyceryl transfer) in Sphingobium fontiphilum

Class: Protein modification. Proteins placed by automatic annotation (unreviewed entries).

Member: phosphatidylglycerol--prolipoprotein diacylglyceryl transferase (EC 2.5.1.145). Genes: lgt (GGR44_002231, A0A7W6GP85)
  L-cysteinyl-[prolipoprotein] + a 1,2-diacyl-sn-glycero-3-phospho-(1'-sn-glycerol) = an S-1,2-diacyl-sn-glyceryl-L-cysteinyl-[prolipoprotein] + sn-glycerol 1-phosphate + H(+) [RHEA:56712]
